Pathway: Galactose metabolism - Ignavigranum ruoffiae
KEGG pathway iru00052
Organism: Ignavigranum ruoffiae (Prokaryotes > Bacteria > Bacilli > Ignavigranum)
The steps and any description are KEGG's general ones. This genome's genes are matched to them by orthology.
Only part of this genome's gene assignments is listed here.
Class: Metabolism > Carbohydrate metabolism

[Reactions]
  UDP-alpha-D-galactose <=> UDP-glucose. UDP-glucose <=> UDP-alpha-D-galactose (R00291, EC 5.1.3.2). Catalysed by UDP-glucose 4-epimerase: galE (M0R79_06195).
  D-Tagatose 6-phosphate <=> D-Tagatose 1,6-bisphosphate. D-Tagatose 6-phosphate + ATP <=> D-Tagatose 1,6-bisphosphate + ADP (R03236, EC 2.7.1.11). Catalysed by 6-phosphofructokinase 1: pfkA (M0R79_08115).
  D-Tagatose 1,6-bisphosphate <=> Glycerone phosphate + D-Glyceraldehyde 3-phosphate (R01069, EC 4.1.2.40). Catalysed by tagatose 1,6-diphosphate aldolase: lacD (M0R79_01250), lacD (M0R79_02845); tagatose 1,6-diphosphate aldolase GatY/KbaY: M0R79_01090.
  D-Tagatose 6-phosphate <=> D-Tagatose 1,6-bisphosphate. CTP + D-Tagatose 6-phosphate <=> CDP + D-Tagatose 1,6-bisphosphate (R03237, EC 2.7.1.11). Catalysed by 6-phosphofructokinase 1: pfkA.
  D-Tagatose 6-phosphate <=> D-Tagatose 1,6-bisphosphate. UTP + D-Tagatose 6-phosphate <=> UDP + D-Tagatose 1,6-bisphosphate (R03238, EC 2.7.1.11). Catalysed by 6-phosphofructokinase 1: pfkA.
  D-Tagatose 6-phosphate <=> D-Tagatose 1,6-bisphosphate. ITP + D-Tagatose 6-phosphate <=> IDP + D-Tagatose 1,6-bisphosphate (R03239, EC 2.7.1.11). Catalysed by 6-phosphofructokinase 1: pfkA.
  Galactitol => Galactitol 1-phosphate. Galactitol + Protein N(pi)-phospho-L-histidine <=> Galactitol 1-phosphate + Protein histidine (R05570, EC 2.7.1.200). Catalysed by galactitol PTS system EIIA component: M0R79_01075, M0R79_01105; galactitol PTS system EIIB component: M0R79_01095; galactitol PTS system EIIC component: M0R79_01100.
  D-Galactose 6-phosphate <=> D-Tagatose 6-phosphate (R03240, EC 5.3.1.26). Catalysed by galactose-6-phosphate isomerase: lacA (M0R79_02855), lacB (M0R79_02860).
  D-Glucose 1-phosphate <=> UDP-glucose. UTP + D-Glucose 1-phosphate <=> Diphosphate + UDP-glucose (R00289, EC 2.7.7.9). Catalysed by UTP--glucose-1-phosphate uridylyltransferase: galU (M0R79_04185), galU (M0R79_06170).
  N-Acetyl-D-galactosamine => N-Acetyl-D-galactosamine 6-phosphate. N-Acetyl-D-galactosamine + Protein N(pi)-phospho-L-histidine <=> N-Acetyl-D-galactosamine 6-phosphate + Protein histidine (R08366, EC 2.7.1.-). Catalysed by N-acetylgalactosamine PTS system EIIA component: M0R79_01275; N-acetylgalactosamine PTS system EIIB component: agaV (M0R79_01265), M0R79_07640; N-acetylgalactosamine PTS system EIIC component: M0R79_01260; N-acetylgalactosamine PTS system EIID component: M0R79_01255.
  D-Galactosamine 6-phosphate => D-Tagatose 6-phosphate. D-Galactosamine 6-phosphate + H2O <=> D-Tagatose 6-phosphate + Ammonia (R08365, EC 3.5.99.-). Catalysed by D-galactosamine 6-phosphate deaminase/isomerase: M0R79_01245.
  D-Galactosamine => D-Galactosamine 6-phosphate. D-Galactosamine + Protein N(pi)-phospho-L-histidine <=> D-Galactosamine 6-phosphate + Protein histidine (R08367, EC 2.7.1.-). Catalysed by N-acetylgalactosamine PTS system EIIA component: M0R79_01275.
